N(7)-methylguanine-tRNA biosynthesis in Brenthis ino

Class: tRNA modification. Proteins placed by automatic annotation (unreviewed entries).

Member: tRNA (guanine(46)-N(7))-methyltransferase (EC 2.1.1.33). Genes: BINO364_LOCUS7092 (A0A8J9UIP9)
  guanosine(46) in tRNA + S-adenosyl-L-methionine = N(7)-methylguanosine(46) in tRNA + S-adenosyl-L-homocysteine [RHEA:42708]
